Isopentenyl diphosphate biosynthesis via DXP pathway in Calderihabitans maritimus

Class: Isoprenoid biosynthesis. Proteins placed by automatic annotation (unreviewed entries).

Sub-pathway: isopentenyl diphosphate from 1-deoxy-D-xylulose 5-phosphate
Step 1 of 6: 1-deoxy-D-xylulose-5-phosphate reductoisomerase (EC 1.1.1.267). Genes: dxr (KKC1_34230, A0A1Z5HXS7)
  2-C-methyl-D-erythritol 4-phosphate + NADP(+) = 1-deoxy-D-xylulose 5-phosphate + NADPH + H(+) [RHEA:13717]
Step 2 of 6: 2-C-methyl-D-erythritol 4-phosphate cytidylyltransferase (EC 2.7.7.60). Genes: ispD (KKC1_03000, A0A1Z5HNX5)
  2-C-methyl-D-erythritol 4-phosphate + CTP + H(+) = 4-CDP-2-C-methyl-D-erythritol + diphosphate [RHEA:13429]
Step 3 of 6: 4-(cytidine 5'-diphospho)-2-C-methyl-D-erythritol kinase (EC 2.7.1.148). Genes: ispE (KKC1_08110, A0A1Z5HQU7)
  4-CDP-2-C-methyl-D-erythritol + ATP = 4-CDP-2-C-methyl-D-erythritol 2-phosphate + ADP + H(+) [RHEA:18437]
Step 4 of 6: 2-C-methyl-D-erythritol 2,4-cyclodiphosphate synthase (EC 4.6.1.12). Genes: ispF (KKC1_02990, A0A1Z5HP35)
  4-CDP-2-C-methyl-D-erythritol 2-phosphate = 2-C-methyl-D-erythritol 2,4-cyclic diphosphate + CMP [RHEA:23864]
Step 5 of 6: (E)-4-hydroxy-3-methylbut-2-enyl-diphosphate synthase (flavodoxin) (EC 1.17.7.3). Genes: ispG (KKC1_34210, A0A1Z5HXR2)
  (2E)-4-hydroxy-3-methylbut-2-enyl diphosphate + oxidized [flavodoxin] + H2O + 2 H(+) = 2-C-methyl-D-erythritol 2,4-cyclic diphosphate + reduced [flavodoxin] [RHEA:43604]
Step 6 of 6: 4-hydroxy-3-methylbut-2-enyl diphosphate reductase (EC 1.17.7.4). Genes: ispH (KKC1_23680, A0A1Z5HUL2)
  isopentenyl diphosphate + 2 oxidized [2Fe-2S]-[ferredoxin] + H2O = (2E)-4-hydroxy-3-methylbut-2-enyl diphosphate + 2 reduced [2Fe-2S]-[ferredoxin] + 2 H(+) [RHEA:24488]
  dimethylallyl diphosphate + 2 oxidized [2Fe-2S]-[ferredoxin] + H2O = (2E)-4-hydroxy-3-methylbut-2-enyl diphosphate + 2 reduced [2Fe-2S]-[ferredoxin] + 2 H(+) [RHEA:24825]
